Glycolysis / Gluconeogenesis in Aliiglaciecola lipolytica E3
Subsystem of EMBL GEMs Aliiglaciecola lipolytica E3, a genome-scale metabolic model of Aliiglaciecola lipolytica E3. It holds 20 reactions and 26 genes.
The model file names no subsystems; reactions are grouped by the subsystem or pathway that their identifiers have in BiGG, VMH, KEGG or MetaCyc, so a group may be only a fragment of its pathway.

- D-Glycerate 2-phosphate <=> H2O + Phosphoenolpyruvate in the cytosol. Enolase (EC 4.2.1.11), encoded by WP_008845513.1.
- ADP + H+ + Phosphoenolpyruvate => ATP + Pyruvate in the cytosol. Pyruvate kinase (EC 2.7.1.40), encoded by WP_008844386.1 or WP_008844662.1.
- L-Lactate + NAD+ <=> H+ + NADH + Pyruvate in the cytosol. L-lactate dehydrogenase (EC 1.1.1.27), no gene assigned.
- CoA + NAD+ + Pyruvate => Acetyl-CoA + CO2 + NADH in the cytosol. Pyruvate dehydrogenase (EC 2.3.1.12), encoded by WP_008842997.1 and WP_008842998.1 and WP_008842999.1.
- ATP + H2O + Pyruvate => AMP + 2 H+ + Phosphoenolpyruvate + Phosphate in the cytosol. Phosphoenolpyruvate synthase (EC 2.7.9.2), encoded by WP_008844475.1.
- ATP + D-Glucose => ADP + D-Glucose 6-phosphate + H+ in the cytosol. Hexokinase (D-glucose:ATP) (EC 2.7.1.2), encoded by WP_008844381.1.
- D-Glucose 6-phosphate <=> D-Fructose 6-phosphate in the cytosol. Glucose-6-phosphate isomerase (EC 5.3.1.9), encoded by WP_008845447.1.
- ATP + D-Fructose 6-phosphate => ADP + D-Fructose 1,6-bisphosphate + H+ in the cytosol. Phosphofructokinase (EC 2.7.1.11), encoded by WP_008844051.1.
- D-Fructose 1,6-bisphosphate <=> Dihydroxyacetone phosphate + Glyceraldehyde 3-phosphate in the cytosol. Fructose-bisphosphate aldolase (EC 4.1.2.13), encoded by WP_008845483.1.
- Dihydroxyacetone phosphate <=> Glyceraldehyde 3-phosphate in the cytosol. Triose-phosphate isomerase (EC 5.3.1.1), encoded by WP_008844721.1.
- Glyceraldehyde 3-phosphate + NAD+ + Phosphate <=> 3-Phospho-D-glyceroyl phosphate + H+ + NADH in the cytosol. Glyceraldehyde-3-phosphate dehydrogenase (EC 1.2.1.59), encoded by WP_008844755.1 or WP_008844760.1.
- 3-Phospho-D-glycerate + ATP <=> 3-Phospho-D-glyceroyl phosphate + ADP in the cytosol. Phosphoglycerate kinase (EC 2.7.2.3), encoded by WP_008845482.1.
- D-Fructose 1,6-bisphosphate + H2O => D-Fructose 6-phosphate + Phosphate in the cytosol. Fructose-bisphosphatase (EC 3.1.3.11), encoded by WP_008845334.1.
- D-Glycerate 2-phosphate <=> 3-Phospho-D-glycerate in the cytosol. Phosphoglycerate mutase (EC 5.4.2.12), encoded by WP_008844078.1 or WP_008845065.1 or WP_008845816.1 or WP_008845892.1.
- Glycogen => Branching glycogen in the cytosol. 1,4-alpha-glucan branching enzyme (glycogen -> bglycogen) (EC 2.4.1.18), encoded by WP_008844758.1.
- Branching glycogen + Phosphate => D-Glucose 1-phosphate in the cytosol. Glycogen phosphorylase (EC 2.4.1.1), encoded by WP_008843370.1.
- ATP + D-Glucose 1-phosphate + H+ => ADPglucose + Diphosphate in the cytosol. Glucose-1-phosphate adenylyltransferase (EC 2.7.7.27), encoded by WP_040522309.1.
- ADPglucose => ADP + Glycogen + H+ in the cytosol. Glycogen synthase (ADPGlc) (EC 2.4.1.21), encoded by WP_008843133.1 or WP_008843576.1.
- Glycogen + Phosphate => D-Glucose 1-phosphate in the cytosol. Glycogen phosphorylase, encoded by WP_008843370.1 or WP_008844758.1.
- Branching glycogen => Glycogen in the cytosol. Glycogen debranching enzyme (bglycogen -> glycogen) (EC 2.4.1.18), encoded by WP_008844757.1.